L-leucine biosynthesis in Paenibacillus durus

Class: Amino-acid biosynthesis. Proteins placed by automatic annotation (unreviewed entries).

Sub-pathway: L-leucine from 3-methyl-2-oxobutanoate
Step 1 of 4: 2-isopropylmalate synthase (EC 2.3.3.13). Genes: leuA (PDUR_07770, A0A089IS40)
  3-methyl-2-oxobutanoate + acetyl-CoA + H2O = (2S)-2-isopropylmalate + CoA + H(+) [RHEA:21524]
Step 2 of 4: 3-isopropylmalate dehydratase (EC 4.2.1.33). Genes: leuC (PDUR_17190, A0A089HNB9), leuD (PDUR_17185, A0A089HRW1)
  (2R,3S)-3-isopropylmalate = (2S)-2-isopropylmalate [RHEA:32287]
Step 3 of 4: 3-isopropylmalate dehydrogenase (EC 1.1.1.85). Genes: leuB (PDUR_07800, A0A089HL70)
  (2R,3S)-3-isopropylmalate + NAD(+) = 4-methyl-2-oxopentanoate + CO2 + NADH [RHEA:32271]
Step 4 of 4: branched-chain-amino-acid transaminase (EC 2.6.1.42). Genes: ilvE (PDUR_20740, A0A089HSK7)
  L-isoleucine + 2-oxoglutarate = (S)-3-methyl-2-oxopentanoate + L-glutamate [RHEA:24801]
  L-valine + 2-oxoglutarate = 3-methyl-2-oxobutanoate + L-glutamate [RHEA:24813]
  L-leucine + 2-oxoglutarate = 4-methyl-2-oxopentanoate + L-glutamate [RHEA:18321]
